DUMP biosynthesis in Mesorhizobium erdmanii

Class: Pyrimidine metabolism. Proteins placed by automatic annotation (unreviewed entries).

Sub-pathway: dUMP from dCTP (dUTP route)
Step 2 of 2: dUTP diphosphatase (EC 3.6.1.23). Genes: dut (EB233_00970, A0A6M7UDG1)
  dUTP + H2O = dUMP + diphosphate + H(+) [RHEA:10248]
